EMBL GEMs Bacillus abyssalis DSM 25875: Amino acids and related molecules
Organism: Bacillus abyssalis DSM 25875
26 reactions and 24 genes.
The model file names no subsystems; reactions are grouped by the subsystem or pathway that their identifiers have in BiGG, VMH, KEGG or MetaCyc, so a group may be only a fragment of its pathway.

1. Acetylornithine deacetylase, EC 3.5.1.14, 3.5.1.16
   N2-Acetyl-L-ornithine + H2O → Acetate + L Ornithine  (cytosol)
   Genes: WP_078409829.1

2. N6 acetyl LL 2 6 diaminoheptanedioate amidohydrolase
   H2O + N6 Acetyl LL 2 6 diaminopimelate ⇌ LL-2,6-Diaminoheptanedioate + Acetate  (cytosol)
   Genes: WP_078409310.1

3. Ornithine carbamoyltransferase, EC 2.1.3.3
   Carbamoyl phosphate + L Ornithine ⇌ L-Citrulline + H+ + Phosphate  (cytosol)
   Genes: WP_078414603.1

4. Ornithine transaminase, EC 2.6.1.13
   2-Oxoglutarate + L Ornithine → L-Glutamate + L-Glutamate 5-semialdehyde  (cytosol)
   Genes: WP_078410248.1

5. Acetyl L L diaminopimelate aminotransferase
   L-Glutamate + N Acetyl L 2 amino 6 oxopimelate → 2-Oxoglutarate + N6 Acetyl LL 2 6 diaminopimelate  (cytosol)
   Genes: WP_078409289.1

6. Histidinol phosphate transaminase, EC 2.6.1.9
   L-Glutamate + 3-(Imidazol-4-yl)-2-oxopropyl phosphate → 2-Oxoglutarate + H+ + L-Histidinol phosphate  (cytosol)
   Genes: WP_078413533.1 or WP_078414261.1

7. Ornithine transacetylase, EC 2.3.1.35
   N2-Acetyl-L-ornithine + L-Glutamate ⇌ N-Acetyl-L-glutamate + L Ornithine  (cytosol)
   Genes: WP_078408647.1

8. Tetrahydrodipicolinate acetyltransferase, EC 2.3.1.-, 2.3.1.89
   Acetyl-CoA + H2O + 2,3,4,5-Tetrahydrodipicolinate → CoA + N Acetyl L 2 amino 6 oxopimelate  (cytosol)
   Genes: WP_078409309.1

9. Arginase, EC 3.5.3.1
   L-Arginine + H2O → Urea + L Ornithine  (cytosol)
   Genes: WP_078415028.1

10. Dihydroxy acid dehydratase  2 3 dihydroxy 3 methylpentanoate
   (R)-2,3-Dihydroxy-3-methylpentanoate → H2O + R 2 Oxo 3 methylpentanoate  (cytosol)
   Genes: WP_078410423.1

11. Isoleucine dehydrogenase, EC 1.4.1.20, 1.4.1.9
   H2O + L-Isoleucine + NAD+ ⇌ H+ + NADH + Ammonium + R 2 Oxo 3 methylpentanoate  (cytosol)
   Genes: WP_078413706.1

12. 2 3 diketo 5 methylthiopentyl 1 phosphate enolase, EC 3.1.3.77, 5.3.2.5
   2,3-diketo-5-methylthio-1-phosphopentane ⇌ H+ + 2 hydroxy 3 keto 5 methylthiopentenyl 1 phosphate  (cytosol)
   Genes: WP_078409210.1

13. 2 hydroxy 3 keto 5 methylthiopentenyl 1 phosphate phophatase
   H2O + 2 hydroxy 3 keto 5 methylthiopentenyl 1 phosphate → H+ + Phosphate + 1 2 dihydroxy 3 keto 5 methylthiopentene  (cytosol)
   Genes: WP_078409211.1

14. 3 hydroxyisobutyrate dehydrogenase
   NAD+ + 3-Hydroxy-2-methylpropanoate → H+ + NADH + 2R 2 Methyl 3 oxopropanoate  (cytosol)

15. Imidazole glycerol 3 phosphate synthase, EC 2.4.2.-, 4.1.3.-, 4.3.2.
   L-Glutamine + 5-[(5-phospho-1-deoxyribulos-1-ylamino)methylideneamino]-1-(5-phosphoribosyl)imidazole-4-carboxamide → 5-Amino-1-(5-Phospho-D-ribosyl)imidazole-4-carboxamide + D-erythro-1-(Imidazol-4-yl)glycerol 3-phosphate + L-Glutamate + 2 H+  (cytosol)
   Genes: WP_078414259.1

16. Imidazoleglycerol phosphate dehydratase, EC 4.2.1.19
   D-erythro-1-(Imidazol-4-yl)glycerol 3-phosphate + H+ → H2O + 3-(Imidazol-4-yl)-2-oxopropyl phosphate  (cytosol)
   Genes: WP_078414262.1

17. Imidazolonepropionase, EC 3.5.2, 3.5.2.7
   H2O + 4-Imidazolone-5-propanoate → N-Formimidoyl-L-glutamate  (cytosol)
   Genes: WP_078412658.1

18. Formimidoylglutamase, EC 3.5.3.8
   H2O + N-Formimidoyl-L-glutamate → L-Glutamate + Formamide  (cytosol)
   Genes: WP_078412656.1

19. Methylmalonate semialdehyde dehydrogenase  acylating
   CoA + NAD+ + S Methylmalonate semialdehyde → CO2 + NADH + Propanoyl-CoA  (cytosol)
   Genes: WP_078408923.1

20. Phosphoribosyl AMP cyclohydrolase, EC 3.5.4.19
   H+ + H2O + 1-(5-Phosphoribosyl)-AMP → 1-(5-Phosphoribosyl)-5-[(5-phosphoribosylamino)methylideneamino]imidazole-4-carboxamide  (cytosol)
   Genes: WP_078414258.1

21. Sulfinoalanine decarboxylase, EC 4.1.1.15, 4.1.1.29
   L-Cysteate → CO2 + Taurine  (cytosol)

22. O succinylhomoserine lyase  methanethiol, EC 4.2.99.9
   O-Succinyl-L-homoserine + Methanethiol → H+ + L-Methionine + Succinate  (cytosol)
   Genes: WP_078409390.1

23. L methionine S oxide reductase  H2O2
   Hydrogen peroxide + L-Methionine → H2O + L Methionine S oxide  (cytosol)
   Genes: WP_078409180.1

24. L methionine S oxide reductase  trdrd, EC 1.8.4.13, 1.8.4.14
   Reduced thioredoxin + L Methionine S oxide → H2O + L-Methionine + Oxidized thioredoxin  (cytosol)
   Genes: WP_078409180.1

25. Tryptophanase  L cysteine, EC 4.4.1.1, 4.4.1.28, 4.4.1.8
   L-Cysteine + H2O → H+ + Hydrogen sulfide + Ammonium + Pyruvate  (cytosol)
   Genes: WP_078413851.1

26. 2 keto 4 methylthiobutyrate transamination
   L-Aspartate + 2-keto-4-methylthiobutyrate → L-Methionine + Oxaloacetate  (cytosol)
   Genes: WP_078409209.1

Genes: WP_078409829.1, WP_078409310.1, WP_078409309.1, WP_078409289.1, WP_078415028.1, WP_078410423.1, WP_078409210.1, WP_078412656.1, WP_078409211.1, WP_078413533.1, WP_078414261.1, WP_078414259.1, WP_078414262.1, WP_078413706.1, WP_078412658.1, WP_078409180.1, WP_078408923.1, WP_078414603.1, WP_078410248.1, WP_078408647.1, WP_078414258.1, WP_078409390.1, WP_078413851.1, WP_078409209.1